acyl carrier protein metabolism

Organism: Salvia miltiorrhiza Bunge
Source: RedsageCyc enzyme list, placed on PMN pathways by enzyme name (computationally predicted pathway/genome database)

Identifier: PWY-6012
Synonyms: [acp] metabolism; ACP metabolism
Pathway class: Protein Modification
Evidence in the reference record: experimental

Summary (from the reference record of this pathway):
All polyketide synthases, fatty-acid synthases and non-ribosomal peptide synthases require post-translational modification of their constituent acyl-carrier-protein (ACP) domains to become catalytically active. The inactive apo-proteins are converted into their active holo-forms by transfer of the 4'-phosphopantetheine moiety of coenzyme A to the side chain hydroxy group of a conserved serine residue in each ACP domain. The human 4'-phosphopantetheinyl transferase enzyme can activate both the ACP domain of the human cytosolic multifunctional fatty acid synthase and that associated with human mitochondria as well as peptidyl-carrier and acyl-carrier proteins from prokaryotes [PMID 12815048]. In yeast, on the other hand, three different enzymes catalyze the activation of different ACP proteins. Removal of the 4-phosphopantetheinyl moiety from holo-ACP is carried out by EC 3.1.4.14, acyl carrier protein phosphodiesterase. The enzyme from E. coli has been characterized, and found not to be essential for growth. Its physiological role of is unknown [PMID 16107329].

Reaction steps:
1. all holo-acyl carrier proteins + H2O => 4'-phosphopantetheine + all apo-acyl carrier proteins + H+ (EC 3.1.4.14; 3.1.4.14-RXN)
   no enzyme is linked to this step in the database
   follows step 2
2. all apo-acyl carrier proteins + coenzyme A => adenosine 3',5'-bisphosphate + all holo-acyl carrier proteins + H+ (EC 2.7.8.7; HOLO-ACP-SYNTH-RXN)
   enzyme: holo-[acyl-carrier-protein] synthase, encoded by SMIL_00028586, SMIL_00001468, SMIL_00004664, SMIL_00014271

Genes (4): SMIL_00028586, SMIL_00001468, SMIL_00004664, SMIL_00014271
